UDP-alpha-D-glucuronate biosynthesis in Aequorivita soesokkakensis

Class: Nucleotide-sugar biosynthesis. Proteins placed by automatic annotation (unreviewed entries).

Sub-pathway: UDP-alpha-D-glucuronate from UDP-alpha-D-glucose
Step 1 of 1: UDP-glucose 6-dehydrogenase (EC 1.1.1.22). Genes: A7A78_04210 (A0A1A9LDJ5)
  UDP-alpha-D-glucose + 2 NAD(+) + H2O = UDP-alpha-D-glucuronate + 2 NADH + 3 H(+) [RHEA:23596]
